Coenzyme metabolism > molybdenum cofactor biosynthesis > molybdopterin biosynthesis
Zea mays, MapMan bin assignment (PLAZA 5.0)

Identifier: 7.1.2
Parent bin: Coenzyme metabolism > molybdenum cofactor biosynthesis
Child terms with annotated genes: Coenzyme metabolism > molybdenum cofactor biosynthesis > molybdopterin biosynthesis > sulphurylase (CNX5) (3); Coenzyme metabolism > molybdenum cofactor biosynthesis > molybdopterin biosynthesis > molybdopterin synthase complex (3)

Coenzyme metabolism > molybdenum cofactor biosynthesis > molybdopterin biosynthesis > sulphurylase (CNX5) (3):
LOC103638013, LOC100280109, LOC100191959

Coenzyme metabolism > molybdenum cofactor biosynthesis > molybdopterin biosynthesis > molybdopterin synthase complex (3):
LOC100281638, Zm00001eb182270, LOC100284923
